L-lysine biosynthesis via DAP pathway in Sphingobacterium haloxyli

Class: Amino-acid biosynthesis. Proteins placed by automatic annotation (unreviewed entries).

Sub-pathway: (S)-tetrahydrodipicolinate from L-aspartate
Step 1 of 4: aspartate kinase (EC 2.7.2.4). Genes: C5745_08875 (A0A2S9J3S6), C5745_07110 (A0A2S9J657)
  L-aspartate + ATP = 4-phospho-L-aspartate + ADP [RHEA:23776]
Step 1 of 4: aspartate kinase (EC 2.7.2.4); homoserine dehydrogenase (EC 1.1.1.3). Genes: C5745_08675 (A0A2S9J5E5)
  L-aspartate + ATP = 4-phospho-L-aspartate + ADP [RHEA:23776]
  L-homoserine + NADP(+) = L-aspartate 4-semialdehyde + NADPH + H(+) [RHEA:15761]
  L-homoserine + NAD(+) = L-aspartate 4-semialdehyde + NADH + H(+) [RHEA:15757]
Step 2 of 4: aspartate-semialdehyde dehydrogenase (EC 1.2.1.11). Genes: asd (C5745_03035, A0A2S9J803)
  L-aspartate 4-semialdehyde + phosphate + NADP(+) = 4-phospho-L-aspartate + NADPH + H(+) [RHEA:24284]
Step 3 of 4: 4-hydroxy-tetrahydrodipicolinate synthase (EC 4.3.3.7). Genes: dapA (C5745_11480, A0A2S9J2R8)
  L-aspartate 4-semialdehyde + pyruvate = (2S,4S)-4-hydroxy-2,3,4,5-tetrahydrodipicolinate + H2O + H(+) [RHEA:34171]
Step 4 of 4: 4-hydroxy-tetrahydrodipicolinate reductase (EC 1.17.1.8). Genes: dapB (C5745_12960, A0A2S9J2N8)
  (S)-2,3,4,5-tetrahydrodipicolinate + NADP(+) + H2O = (2S,4S)-4-hydroxy-2,3,4,5-tetrahydrodipicolinate + NADPH + H(+) [RHEA:35331]
  (S)-2,3,4,5-tetrahydrodipicolinate + NAD(+) + H2O = (2S,4S)-4-hydroxy-2,3,4,5-tetrahydrodipicolinate + NADH + H(+) [RHEA:35323]

Sub-pathway: DL-2,6-diaminopimelate from LL-2,6-diaminopimelate
Step 1 of 1: diaminopimelate epimerase (EC 5.1.1.7). Genes: dapF (C5745_02945, A0A2S9J811)
  (2S,6S)-2,6-diaminopimelate = meso-2,6-diaminopimelate [RHEA:15393]

Sub-pathway: L-lysine from DL-2,6-diaminopimelate
Step 1 of 1: diaminopimelate decarboxylase (EC 4.1.1.20). Genes: lysA (C5745_08880, A0A2S9J3V1)
  meso-2,6-diaminopimelate + H(+) = L-lysine + CO2 [RHEA:15101]
